Trehalose biosynthesis in Bradyrhizobium shewense

Class: Glycan biosynthesis. Proteins placed by automatic annotation (unreviewed entries).

Member: trehalose-phosphatase (EC 3.1.3.12). Genes: GA0061098_10355 (A0A1C3XS64)
  alpha,alpha-trehalose 6-phosphate + H2O = alpha,alpha-trehalose + phosphate [RHEA:23420]
Other members. Genes: GA0061098_1011247 (A0A1C3X362)
